Phospholipid metabolism in Calycomorphotria hydatis

Class: Lipid metabolism. Proteins placed by automatic annotation (unreviewed entries).

Member: acyl phosphate:glycerol-3-phosphate acyltransferase (EC 2.3.1.275). Genes: plsY (V22_41020, A0A517TEM8)
  an acyl phosphate + sn-glycerol 3-phosphate = a 1-acyl-sn-glycero-3-phosphate + phosphate [RHEA:34075]
Member: phosphate acyltransferase (EC 2.3.1.274). Genes: plsX (V22_34650, A0A517TCU3)
  a fatty acyl-[ACP] + phosphate = an acyl phosphate + holo-[ACP] [RHEA:42292]
